A KEGG organism pathway
Organism: Porcisia hertigi (Eukaryotes > Protists > Euglenozoa > Kinetoplasts)
The steps and any description are KEGG's general ones. This genome's genes are matched to them by orthology.

## Reactions
* 1-Phosphatidyl-D-myo-inositol => (GlcNAc)1 (Ino-P)1. UDP-N-acetyl-D-glucosamine + 1-Phosphatidyl-D-myo-inositol <=> UDP + G00143 (R05916, EC 2.4.1.198). Catalysed by phosphatidylinositol N-acetylglucosaminyltransferase subunit A: JKF63_02193 (94288311); phosphatidylinositol N-acetylglucosaminyltransferase subunit C: JKF63_00162 (94286291); phosphatidylinositol N-acetylglucosaminyltransferase subunit P: JKF63_00751 (94286878); dolichol phosphate-mannose biosynthesis regulatory protein: JKF63_06119 (94292147).
* (GlcNAc)1 (Ino-P)1 => (GlcN)1 (Ino-P)1. G00143 + H2O <=> G00144 + Acetate (R05917, EC 3.5.1.89). Catalysed by N-acetylglucosaminylphosphatidylinositol deacetylase: JKF63_06804 (94292829).
* (GlcN)1 (Ino(acyl)-P)1 => (GlcN)1 (Ino(acyl)-P)1 (Man)1. Dolichyl phosphate D-mannose + G00145 <=> Dolichyl phosphate + G00146 (R05919, EC 2.4.1.-). Catalysed by GPI mannosyltransferase 1 subunit M: JKF63_02985 (94289085).
* (GlcN)1 (Ino(acyl)-P)1 (Man)3 (EtN)1 (P)1 => (GlcN)1 (Ino(acyl)-P)1 (Man)3 (EtN)2 (P)2. Phosphatidylethanolamine + G00149 <=> 1,2-Diacyl-sn-glycerol + G13044 (R08107, EC 2.7.-.-). Catalysed by GPI ethanolamine phosphate transferase 3 subunit O: JKF63_01560 (94287683).
* (GlcN)1 (Ino(acyl)-P)1 (Man)4 (EtN)1 (P)1 + Phosphatidylethanolamine => (GlcN)1 (Ino(acyl)-P)1 (Man)4 (EtN)2 (P)2. Phosphatidylethanolamine + G00140 <=> 1,2-Diacyl-sn-glycerol + G00141 (R05923, EC 2.7.-.-). Catalysed by GPI ethanolamine phosphate transferase 3 subunit O: JKF63_01560.
* Cerotoyl-CoA + C22967 => C22968. C22967 + Cerotoyl-CoA <=> C22968 + CoA (R13397). Catalysed by membrane-bound O-acyltransferase GUP1_2: JKF63_05840 (94291871).

## Other genes on the map
* JKF63_06520 (94292546): GPI-anchor transamidase subunit K [K05290]

This pathway is Glycosylphosphatidylinositol (GPI)-anchor biosynthesis - Porcisia hertigi.
KEGG pathway phet00563
Class: Metabolism > Glycan biosynthesis and metabolism
